L-serine biosynthesis in Pedobacter yonginensis

Class: Amino-acid biosynthesis. Proteins placed by automatic annotation (unreviewed entries).

Sub-pathway: L-serine from 3-phospho-D-glycerate
Step 2 of 3: phosphoserine transaminase (EC 2.6.1.52). Genes: serC (DHW03_03615, A0A317ERA5)
  O-phospho-L-serine + 2-oxoglutarate = 3-phosphooxypyruvate + L-glutamate [RHEA:14329]
  4-(phosphooxy)-L-threonine + 2-oxoglutarate = (R)-3-hydroxy-2-oxo-4-phosphooxybutanoate + L-glutamate [RHEA:16573]
